Organism: Homo sapiens

Components:
- POSTN (Periostin, UniProt Q15063)
- PPRC1 (Peroxisome proliferator-activated receptor gamma coactivator-related protein 1, UniProt Q5VV67)
- PREX2 (Phosphatidylinositol 3,4,5-trisphosphate-dependent Rac exchanger 2 protein, UniProt Q70Z35)

hu.MAP: huMAP3_11979.1
Evidence: machine learning method evidence used in automatic assertion (ECO:0008004)

Complex: Predicted complex POSTN-PPRC1-PREX2
Complex Portal accession: CPX-21095